A KEGG organism pathway
Organism: Kyrpidia spormannii (Prokaryotes > Bacteria > Bacilli > Kyrpidia)
The steps and any description are KEGG's general ones. This genome's genes are matched to them by orthology.

Reactions:
- Succinate + Quinone => Fumarate + Hydroquinone. Quinone + Succinate <=> Hydroquinone + Fumarate (R02164, EC 1.3.5.1). Catalysed by succinate dehydrogenase flavoprotein subunit: CVV65_04630; succinate dehydrogenase iron-sulfur subunit: CVV65_04635; succinate dehydrogenase cytochrome b subunit: CVV65_04625.
- Ubiquinone + NADH + H+ => Ubiquinol + NAD+. Ubiquinone + NADH + H+ + 4 H+ <=> Ubiquinol + NAD+ + 4 H+ (R11945, EC 7.1.1.2). Catalysed by NADH-quinone oxidoreductase subunit A: CVV65_14390, CVV65_15960; NADH-quinone oxidoreductase subunit B: CVV65_14395, CVV65_15955; NADH-quinone oxidoreductase subunit C: CVV65_14400, CVV65_15950; NADH-quinone oxidoreductase subunit D: CVV65_14405, CVV65_15945; NADH-quinone oxidoreductase subunit H: CVV65_14410, CVV65_15940; NADH-quinone oxidoreductase subunit I: CVV65_14415, CVV65_15935; NADH-quinone oxidoreductase subunit J: CVV65_14420, CVV65_15930; NADH-quinone oxidoreductase subunit K: CVV65_14425, CVV65_15925; NADH-quinone oxidoreductase subunit L: CVV65_14430, CVV65_15920; NADH-quinone oxidoreductase subunit M: CVV65_14380, CVV65_15915; NADH-quinone oxidoreductase subunit N: CVV65_14435, CVV65_15910.

Other genes on the map:
- CVV65_10025: hypothetical protein [K03885; EC 1.6.5.9]
- CVV65_10805: FAD-dependent oxidoreductase [K03885; EC 1.6.5.9]
- CVV65_07930: Rieske (2Fe-2S) protein [K03886; EC 7.1.1.8]
- CVV65_12090: Rieske (2Fe-2S) protein [K03886; EC 7.1.1.8]
- CVV65_07935: cytochrome b6 [K03887; EC 7.1.1.8]
- CVV65_07940: cytochrome c class I [K03888; EC 7.1.1.8]
- CVV65_03165: protoheme IX farnesyltransferase [K02257; EC 2.5.1.141]
- CVV65_10435: cytochrome C oxidase subunit IV [K02300]
- CVV65_03705: cytochrome B6 [K02277; EC 7.1.1.9]
- CVV65_03700: cytochrome (ubi)quinol oxidase subunit III [K02276; EC 7.1.1.9]
- CVV65_00145: cytochrome C [K02274; EC 7.1.1.9]
- CVV65_03660: cytochrome C [K02274; EC 7.1.1.9]
- ctaD (CVV65_03695): cytochrome c oxidase subunit I [K02274; EC 7.1.1.9]
- CVV65_00150: cytochrome C oxidase subunit II [K02275; EC 7.1.1.9]
- CVV65_03655: cytochrome C oxidase subunit II [K02275; EC 7.1.1.9]
- coxB (CVV65_03690): cytochrome c oxidase subunit II [K02275; EC 7.1.1.9]
- CVV65_03160: hypothetical protein [K02259; EC 1.17.99.9]
- CVV65_10440: cytochrome o ubiquinol oxidase subunit III [K02828; EC 7.1.1.5]
- CVV65_10445: cytochrome ubiquinol oxidase subunit I [K02827; EC 7.1.1.5]
- qoxA (CVV65_10450): cytochrome aa3 quinol oxidase subunit II [K02826; EC 7.1.1.5]
- CVV65_03510: cytochrome ubiquinol oxidase subunit I [K00425; EC 7.1.1.7]
- CVV65_04225: cytochrome ubiquinol oxidase subunit I [K00425; EC 7.1.1.7]
- cydB (CVV65_03515): cytochrome d ubiquinol oxidase subunit II [K00426; EC 7.1.1.7]
- CVV65_04220: hypothetical protein [K00426; EC 7.1.1.7]
- CVV65_15980: F0F1 ATP synthase subunit alpha [K02111; EC 7.1.2.2, 7.2.2.1]
- atpD (CVV65_15970): F0F1 ATP synthase subunit beta [K02112; EC 7.1.2.2, 7.2.2.1]
- atpG (CVV65_15975): ATP synthase F1 subunit gamma [K02115]
- CVV65_15985: hypothetical protein [K02113]
- CVV65_15965: F0F1 ATP synthase subunit epsilon [K02114]
- atpB (CVV65_16000): ATP synthase F0 subunit A [K02108]
- atpF (CVV65_15990): ATP synthase F0 subunit B [K02109]
- CVV65_15995: F0F1 ATP synthase subunit C [K02110]
- CVV65_04330: inorganic diphosphatase [K01507; EC 3.6.1.1]
- CVV65_11435: RNA degradosome polyphosphate kinase [K00937; EC 2.7.4.1]
- ppk2 (CVV65_11735): polyphosphate kinase 2 [K22468; EC 2.7.4.34]

The pathway described above: Oxidative phosphorylation - Kyrpidia spormannii
KEGG pathway kyr00190
Class: Metabolism > Energy metabolism

Modules complete in this genome:
- Cytochrome bc1 complex respiratory unit (M00151)
- Cytochrome c oxidase, prokaryotes (M00155)
- F-type ATPase, prokaryotes and chloroplasts (M00157)
